Agmatine biosynthesis in Izhakiella capsodis

Class: Amine and polyamine biosynthesis. Proteins placed by automatic annotation (unreviewed entries).

Sub-pathway: agmatine from L-arginine
Step 1 of 1: arginine decarboxylase (EC 4.1.1.19). Genes: speA (SAMN05216516_102240, A0A1I4W2M7)
  L-arginine + H(+) = agmatine + CO2 [RHEA:17641]
